Phenylalanine, tyrosine and tryptophan biosynthesis - Corynebacterium marinum
KEGG pathway cmq00400
Organism: Corynebacterium marinum (Prokaryotes > Bacteria > Actinomycetota > Corynebacterium)
The steps and any description are KEGG's general ones. This genome's genes are matched to them by orthology.
Class: Metabolism > Amino acid metabolism

[Shikimate pathway, phosphoenolpyruvate + erythrose-4P => chorismate (module M00022, complete in this genome)]
1. Phosphoenolpyruvate + D-Erythrose 4-phosphate => 2-Dehydro-3-deoxy-D-arabino-heptonate 7-phosphate. Phosphoenolpyruvate + D-Erythrose 4-phosphate + H2O <=> 2-Dehydro-3-deoxy-D-arabino-heptonate 7-phosphate + Orthophosphate (R01826, EC 2.5.1.54). Catalysed by 3-deoxy-7-phosphoheptulonate synthase: aroG1 (B840_03880), aroG2 (B840_08430).
2. 2-Dehydro-3-deoxy-D-arabino-heptonate 7-phosphate => 3-Dehydroquinate. 2-Dehydro-3-deoxy-D-arabino-heptonate 7-phosphate <=> 3-Dehydroquinate + Orthophosphate (R03083, EC 4.2.3.4). Catalysed by 3-dehydroquinate synthase: aroB (B840_06795).
3. 3-Dehydroquinate <=> 3-Dehydroshikimate. 3-Dehydroquinate <=> 3-Dehydroshikimate + H2O (R03084, EC 4.2.1.10). Catalysed by 3-dehydroquinate dehydratase II: B840_06790.
4. 3-Dehydroshikimate <=> Shikimate. Reaction R02413. No gene is listed for this step.
5. Shikimate => Shikimate 3-phosphate. ATP + Shikimate <=> ADP + Shikimate 3-phosphate (R02412, EC 2.7.1.71). Catalysed by shikimate kinase: aroK (B840_06800).
6. Shikimate 3-phosphate <=> 5-O-(1-Carboxyvinyl)-3-phosphoshikimate. Phosphoenolpyruvate + Shikimate 3-phosphate <=> Orthophosphate + 5-O-(1-Carboxyvinyl)-3-phosphoshikimate (R03460, EC 2.5.1.19). Catalysed by 3-phosphoshikimate 1-carboxyvinyltransferase: aroA (B840_02785).
7. 5-O-(1-Carboxyvinyl)-3-phosphoshikimate => Chorismate. 5-O-(1-Carboxyvinyl)-3-phosphoshikimate <=> Chorismate + Orthophosphate (R01714, EC 4.2.3.5). Catalysed by chorismate synthase: aroC (B840_06805).

[Tryptophan biosynthesis, chorismate => tryptophan (module M00023, complete in this genome)]
1. Chorismate => Anthranilate. Chorismate + Ammonia <=> Anthranilate + Pyruvate + H2O (R00985, EC 4.1.3.27). Catalysed by anthranilate synthase component I: trpE (B840_12330); anthranilate synthase component II: trpG (B840_12335). Alternatively: Chorismate + L-Glutamine <=> Anthranilate + Pyruvate + L-Glutamate (R00986, EC 4.1.3.27). Catalysed by anthranilate synthase component I: trpE; anthranilate synthase component II: trpG.
2. Anthranilate <=> N-(5-Phospho-D-ribosyl)anthranilate. N-(5-Phospho-D-ribosyl)anthranilate + Diphosphate <=> Anthranilate + 5-Phospho-alpha-D-ribose 1-diphosphate (R01073, EC 2.4.2.18). Catalysed by anthranilate phosphoribosyltransferase: trpD (B840_12340).
3. N-(5-Phospho-D-ribosyl)anthranilate <=> 1-(2-Carboxyphenylamino)-1-deoxy-D-ribulose 5-phosphate (R03509, EC 5.3.1.24). Catalysed by indole-3-glycerol phosphate synthase / phosphoribosylanthranilate isomerase: trpC (B840_12345); phosphoribosyl isomerase A: hisA (B840_08080).
4. 1-(2-Carboxyphenylamino)-1-deoxy-D-ribulose 5-phosphate <=> Indoleglycerol phosphate. 1-(2-Carboxyphenylamino)-1-deoxy-D-ribulose 5-phosphate <=> Indoleglycerol phosphate + CO2 + H2O (R03508, EC 4.1.1.48). Catalysed by indole-3-glycerol phosphate synthase: trpC1 (B840_08055); indole-3-glycerol phosphate synthase / phosphoribosylanthranilate isomerase: trpC.
5. Indoleglycerol phosphate <=> L-Tryptophan. L-Serine + Indoleglycerol phosphate <=> L-Tryptophan + D-Glyceraldehyde 3-phosphate + H2O (R02722, EC 4.2.1.20). Catalysed by tryptophan synthase alpha chain: trpA (B840_12355); tryptophan synthase beta chain: trpB1 (B840_10695), trpB2 (B840_12350).

[Phenylalanine biosynthesis, chorismate => phenylpyruvate => phenylalanine (module M00024, partly present)]
1. Chorismate <=> Prephenate (R01715, EC 5.4.99.5). Catalysed by chorismate mutase: B840_03315.
2. Prephenate => Phenylpyruvate. Prephenate <=> Phenylpyruvate + H2O + CO2 (R01373, EC 4.2.1.51). Catalysed by prephenate dehydratase: pheA (B840_11750).
3. Phenylpyruvate <=> L-Phenylalanine. L-Phenylalanine + 2-Oxoglutarate <=> Phenylpyruvate + L-Glutamate (R00694, EC 2.6.1.9). Catalysed by histidinol-phosphate aminotransferase: hisC (B840_08105), pat (B840_00880).

[Tyrosine biosynthesis, chorismate => HPP => tyrosine (module M00025, partly present)]
1. Chorismate <=> Prephenate. Reaction R01715 (B840_03315), as in step 1 of module M00024.
2. Prephenate <=> 3-(4-Hydroxyphenyl)pyruvate. Prephenate + NAD+ <=> 3-(4-Hydroxyphenyl)pyruvate + CO2 + NADH + H+ (R01728, EC 1.3.1.12). Catalysed by prephenate dehydrogenase: B840_00910.
3. 3-(4-Hydroxyphenyl)pyruvate <=> L-Tyrosine. L-Tyrosine + 2-Oxoglutarate <=> 3-(4-Hydroxyphenyl)pyruvate + L-Glutamate (R00734, EC 2.6.1.9). Catalysed by histidinol-phosphate aminotransferase: hisC, pat.

[Further reactions]
L-Arogenate => L-Phenylalanine. L-Arogenate <=> L-Phenylalanine + H2O + CO2 (R00691, EC 4.2.1.51). Catalysed by prephenate dehydratase: pheA.
Indoleglycerol phosphate <=> Indole. Indoleglycerol phosphate <=> Indole + D-Glyceraldehyde 3-phosphate (R02340, EC 4.2.1.20). Catalysed by tryptophan synthase alpha chain: trpA; tryptophan synthase beta chain: trpB1, trpB2.
Indole => L-Tryptophan. L-Serine + Indole <=> L-Tryptophan + H2O (R00674, EC 4.2.1.20). Catalysed by tryptophan synthase alpha chain: trpA; tryptophan synthase beta chain: trpB1, trpB2.

[Modules complete in this genome]
Shikimate pathway, phosphoenolpyruvate + erythrose-4P => chorismate (M00022)
Tryptophan biosynthesis, chorismate => tryptophan (M00023)
